Pathway: Phenylalanine metabolism - Desulfolutivibrio sulfodismutans
KEGG pathway dsd00360
Organism: Desulfolutivibrio sulfodismutans (Prokaryotes > Bacteria > Thermodesulfobacteriota > Desulfolutivibrio)
Derived from the reference map by orthology, which does not show that the pathway is active here.
Class: Metabolism > Amino acid metabolism

Reactions
Phenylacetic acid => Phenylacetyl-CoA. ATP + Phenylacetic acid + CoA <=> AMP + Diphosphate + Phenylacetyl-CoA (R02539, EC 6.2.1.30). Catalysed by phenylacetate-CoA ligase: GD606_01400, GD606_09975, GD606_17025.
2-(1,2-Epoxy-1,2-dihydrophenyl)acetyl-CoA <=> 2-Oxepin-2(3H)-ylideneacetyl-CoA (R09837, EC 5.3.3.18). Catalysed by 2-(1,2-epoxy-1,2-dihydrophenyl)acetyl-CoA isomerase: GD606_14040.
3-Oxo-5,6-dehydrosuberyl-CoA => 5-Carboxy-2-pentenoyl-CoA. 3-Oxo-5,6-dehydrosuberyl-CoA + CoA <=> 5-Carboxy-2-pentenoyl-CoA + Acetyl-CoA (R09839, EC 2.3.1.223). Catalysed by 2-(1,2-epoxy-1,2-dihydrophenyl)acetyl-CoA isomerase: GD606_14040.
Phenylacetyl-CoA => Phenylacetic acid. Phenylacetyl-CoA + H2O <=> Phenylacetic acid + CoA (R09840, EC 3.1.2.-). Catalysed by acyl-CoA thioesterase: GD606_08160.
Phenylpyruvate <=> L-Phenylalanine. L-Phenylalanine + 2-Oxoglutarate <=> Phenylpyruvate + L-Glutamate (R00694, EC 2.6.1.1, 2.6.1.9). Catalysed by aspartate aminotransferase: GD606_11975; histidinol-phosphate aminotransferase: hisC (GD606_10035), GD606_11775; aspartate aminotransferase: GD606_18220.
